A KEGG organism pathway
Organism: Rhinopithecus bieti (black snub-nosed monkey) (Eukaryotes > Animals > Mammals > Primates)
Derived from the reference map by orthology, which does not show that the pathway is active here.

Reaction sequence 1
Step 1: 3-Phospho-D-glycerate <=> 3-Phosphonooxypyruvate. 3-Phospho-D-glycerate + NAD+ <=> 3-Phosphonooxypyruvate + NADH + H+ (R01513, EC 1.1.1.95). Catalysed by D-3-phosphoglycerate dehydrogenase / 2-oxoglutarate reductase: PHGDH (108528167).
Step 2: 3-Phosphonooxypyruvate <=> O-Phospho-L-serine. O-Phospho-L-serine + 2-Oxoglutarate <=> 3-Phosphonooxypyruvate + L-Glutamate (R04173, EC 2.6.1.52). Catalysed by phosphoserine aminotransferase: PSAT1 (108542649).
Step 3: O-Phospho-L-serine => L-Serine. O-Phospho-L-serine + H2O <=> L-Serine + Orthophosphate (R00582, EC 3.1.3.3). Catalysed by phosphoserine phosphatase: PSPH (108526511).

Reaction sequence 2
Step 1: Choline => Betaine aldehyde. Choline + Acceptor <=> Betaine aldehyde + Reduced acceptor (R01025, EC 1.1.99.1). Catalysed by choline dehydrogenase: CHDH (108515200).
Step 2: Betaine aldehyde => Betaine. Betaine aldehyde + NAD+ + H2O <=> Betaine + NADH + 2 H+ (R02565, EC 1.2.1.8). Catalysed by aldehyde dehydrogenase family 7 member A1: ALDH7A1 (108537700). Alternatively: Betaine aldehyde + NADP+ + H2O <=> Betaine + NADPH + 2 H+ (R02566, EC 1.2.1.8). Catalysed by aldehyde dehydrogenase family 7 member A1: ALDH7A1.

Reaction sequence 3
Step 1: Glycine + Lipoylprotein <=> [Protein]-S8-aminomethyldihydrolipoyllysine + CO2 (R03425, EC 1.4.4.2). Catalysed by glycine cleavage system P protein (glycine dehydrogenase): GLDC (108518731), 108527245.
Step 2: [Protein]-S8-aminomethyldihydrolipoyllysine + Tetrahydrofolate <=> Dihydrolipoylprotein + 5,10-Methylenetetrahydrofolate + Ammonia (R04125, EC 2.1.2.10). Catalysed by glycine cleavage system T protein (aminomethyltransferase): AMT (108526988).
Step 3: Dihydrolipoylprotein => Lipoylprotein. Dihydrolipoylprotein + NAD+ <=> Lipoylprotein + NADH + H+ (R03815, EC 1.8.1.4). Catalysed by dihydrolipoyl dehydrogenase: DLD (108540480).
Step 4: From the substrate of step 2: Glycine + Tetrahydrofolate => Ammonia + 5,10-Methylenetetrahydrofolate. Glycine + Tetrahydrofolate + NAD+ <=> 5,10-Methylenetetrahydrofolate + Ammonia + CO2 + NADH + H+ (R01221, EC 1.4.1.27). Catalysed by glycine cleavage system P protein (glycine dehydrogenase): GLDC, 108527245; dihydrolipoyl dehydrogenase: DLD; glycine cleavage system T protein (aminomethyltransferase): AMT; glycine cleavage system H protein: GCSH (108539496).

Reaction sequence 4
Step 1: Betaine => N,N-Dimethylglycine. Betaine + L-Homocysteine <=> N,N-Dimethylglycine + L-Methionine (R02821, EC 2.1.1.5). Catalysed by betaine-homocysteine S-methyltransferase: BHMT (108528900).
Step 2: N,N-Dimethylglycine => Sarcosine. N,N-Dimethylglycine + Tetrahydrofolate + Electron-transferring flavoprotein <=> Sarcosine + 5,10-Methylenetetrahydrofolate + Reduced electron-transferring flavoprotein (R01565, EC 1.5.8.4). Catalysed by dimethylglycine dehydrogenase: DMGDH (108528899).
Step 3: Sarcosine => Glycine. Sarcosine + Tetrahydrofolate + Electron-transferring flavoprotein <=> Glycine + 5,10-Methylenetetrahydrofolate + Reduced electron-transferring flavoprotein (R00611, EC 1.5.8.3). Catalysed by sarcosine dehydrogenase: SARDH (108513254).

Reaction sequence 5
Step 1: L-Serine + L-Homocysteine => L-Cystathionine. L-Serine + L-Homocysteine <=> L-Cystathionine + H2O (R01290, EC 4.2.1.22). Catalysed by cystathionine beta-synthase: CBS (108529529).
Step 2: L-Cystathionine <=> L-Cysteine. L-Cystathionine + H2O <=> L-Cysteine + Ammonia + 2-Oxobutanoate (R01001, EC 4.4.1.1). Catalysed by cystathionine gamma-lyase: CTH (108534624).

Reaction sequence 6
Step 1: L-Arginine => Guanidinoacetate. L-Arginine + Glycine <=> L-Ornithine + Guanidinoacetate (R00565, EC 2.1.4.1). Catalysed by glycine amidinotransferase: GATM (108530126).
Step 2: Guanidinoacetate => Creatine. S-Adenosyl-L-methionine + Guanidinoacetate <=> S-Adenosyl-L-homocysteine + Creatine (R01883, EC 2.1.1.2). Catalysed by guanidinoacetate N-methyltransferase: GAMT (108530253).
Step 3: Creatine => Phosphocreatine. ATP + Creatine <=> ADP + Phosphocreatine (R01881, EC 2.7.3.2). Catalysed by creatine kinase: CKMT2 (108528917); creatine kinase M-type: CKM (108531104).
Step 4: Phosphocreatine => Creatinine. Phosphocreatine <=> Creatinine + Orthophosphate (R07420). Non-enzymatic.

Further reactions
* Sarcosine => Glycine. Sarcosine + H2O + Oxygen <=> Glycine + Formaldehyde + Hydrogen peroxide (R00610, EC 1.5.3.1). Catalysed by sarcosine oxidase / L-pipecolate oxidase: PIPOX (108517272).
* Glycine <=> L-Serine. 5,10-Methylenetetrahydrofolate + Glycine + H2O <=> Tetrahydrofolate + L-Serine (R00945, EC 2.1.2.1). Catalysed by glycine hydroxymethyltransferase: SHMT1 (108516621), SHMT2 (108519696).
* L-Serine => Pyruvate. L-Serine <=> Pyruvate + Ammonia (R00220, EC 4.3.1.17, 4.3.1.19). Catalysed by L-serine/L-threonine ammonia-lyase: SDS (108512208), SDSL (108512211).
* L-Threonine <=> Glycine. L-Threonine <=> Glycine + Acetaldehyde (R00751, EC 4.1.2.48). Catalysed by threonine aldolase: 108534273.
* Glycine => Glyoxylate. Glycine + H2O + Oxygen <=> Glyoxylate + Ammonia + Hydrogen peroxide (R00366, EC 1.4.3.3). Catalysed by D-amino-acid oxidase: DAO (108534390).
* Glycine <=> Sarcosine. S-Adenosyl-L-methionine + Glycine <=> S-Adenosyl-L-homocysteine + Sarcosine (R00367, EC 2.1.1.20). Catalysed by glycine N-methyltransferase: GNMT (108533480).
* Glycine <=> L-2-Amino-3-oxobutanoic acid. Acetyl-CoA + Glycine <=> CoA + L-2-Amino-3-oxobutanoic acid (R00371, EC 2.3.1.29). Catalysed by glycine C-acetyltransferase: GCAT (108521433).
* Aminoacetone => Methylglyoxal. Aminoacetone + H2O + Oxygen <=> Methylglyoxal + Ammonia + Hydrogen peroxide (R02529, EC 1.4.3.21, 1.4.3.4). Catalysed by monoamine oxidase: 108517832, MAOB (108522075); primary-amine oxidase: AOC2 (108526775), 108526778.
* Glycine <=> Glyoxylate. Glycine + 2-Oxoglutarate <=> Glyoxylate + L-Glutamate (R00372, EC 2.6.1.44). Catalysed by alanine-glyoxylate transaminase / (R)-3-amino-2-methylpropionate-pyruvate transaminase: AGXT2 (108543800); alanine-glyoxylate transaminase / serine-glyoxylate transaminase / serine-pyruvate transaminase: AGXT (108521078).
* Glycine => 5-Aminolevulinate. Succinyl-CoA + Glycine <=> 5-Aminolevulinate + CoA + CO2 (R00830, EC 2.3.1.37). Catalysed by 5-aminolevulinate synthase: ALAS1 (108522344), ALAS2 (108540600).
* Glycine <=> L-Allothreonine. L-Allothreonine <=> Glycine + Acetaldehyde (R06171, EC 4.1.2.48). Catalysed by threonine aldolase: 108534273.
* L-Threonine => 2-Oxobutanoate. L-Threonine <=> 2-Oxobutanoate + Ammonia (R00996, EC 4.3.1.19). Catalysed by L-serine/L-threonine ammonia-lyase: SDS, SDSL.
* L-Threonine => L-2-Amino-3-oxobutanoic acid. L-Threonine + NAD+ <=> L-2-Amino-3-oxobutanoic acid + NADH + H+ (R01465, EC 1.1.1.103). Catalysed by threonine 3-dehydrogenase: 108536710.
* L-Serine <=> Hydroxypyruvate. L-Serine + Pyruvate <=> Hydroxypyruvate + L-Alanine (R00585, EC 2.6.1.51). Catalysed by alanine-glyoxylate transaminase / serine-glyoxylate transaminase / serine-pyruvate transaminase: AGXT.
* L-Serine <=> Glycine. L-Serine + Glyoxylate <=> Hydroxypyruvate + Glycine (R00588, EC 2.6.1.45). Catalysed by alanine-glyoxylate transaminase / serine-glyoxylate transaminase / serine-pyruvate transaminase: AGXT.
* L-Serine <=> D-Serine (R00589, EC 5.1.1.18). Catalysed by serine racemase: SRR (108526307).
* L-Serine => L-Cysteine. L-Serine + Hydrogen sulfide <=> L-Cysteine + H2O (R00891, EC 4.2.1.22). Catalysed by cystathionine beta-synthase: CBS.
* D-Glycerate <=> Hydroxypyruvate. D-Glycerate + NAD+ <=> Hydroxypyruvate + NADH + H+ (R01388, EC 1.1.1.81). Catalysed by glyoxylate/hydroxypyruvate reductase: GRHPR (108516211).
* D-Glycerate <=> Hydroxypyruvate. D-Glycerate + NADP+ <=> Hydroxypyruvate + NADPH + H+ (R01392, EC 1.1.1.79, 1.1.1.81). Catalysed by glyoxylate/hydroxypyruvate reductase: GRHPR.
* D-Glycerate => 2-Phospho-D-glycerate. D-Glycerate + ATP <=> 2-Phospho-D-glycerate + ADP (R08572, EC 2.7.1.165). Catalysed by glycerate 2-kinase: GLYCTK (108522338).
* 2-Phospho-D-glycerate <=> 3-Phospho-D-glycerate (R01518, EC 5.4.2.11). Catalysed by 2,3-bisphosphoglycerate-dependent phosphoglycerate mutase: 108528560, 108529209, 108532129, PGAM1 (108534620), PGAM2 (108544009); bisphosphoglycerate/phosphoglycerate mutase: BPGM (108522539).

Compounds on the reference map, across all species
CO2; Ammonia; Pyruvate; Glycine; Glyoxylate; L-Aspartate; L-Serine; L-Tryptophan; L-Cysteine; Tetrahydrofolate; 2-Oxobutanoate; Choline; 5,10-Methylenetetrahydrofolate; Hydroxypyruvate; L-Threonine; 3-Phospho-D-glycerate; Sarcosine; D-Glycerate; L-Homoserine; Creatine; 5-Aminolevulinate; L-Aspartate 4-semialdehyde; Methylglyoxal; Betaine aldehyde; Guanidinoacetate; 2-Phospho-D-glycerate; Betaine; D-Serine; 1,3-Diaminopropane; O-Phospho-L-serine; N,N-Dimethylglycine; O-Phospho-L-homoserine; [Protein]-S8-aminomethyldihydrolipoyllysine; Aminoacetone; Lipoylprotein; L-Cystathionine; Phosphatidylserine; Dihydrolipoylprotein; 4-Phospho-L-aspartate; (R)-1-Aminopropan-2-ol; 3-Phosphonooxypyruvate; L-2,4-Diaminobutanoate; L-2-Amino-3-oxobutanoic acid; L-Allothreonine; Ectoine; N(gamma)-Acetyldiaminobutyrate; 5-Hydroxyectoine; N(alpha)-Acetyl-L-2,4-diaminobutyrate; (2S,3S)-2-Acetamido-3-hydroxy-4-aminobutyrate; 4-Amino-L-allothreonine

The pathway described above: Glycine, serine and threonine metabolism - Rhinopithecus bieti (black snub-nosed monkey)
KEGG pathway rbb00260
Class: Metabolism > Amino acid metabolism

Serine is derived from 3-phospho-D-glycerate, an intermediate of glycolysis, and glycine is derived from serine. Threonine is an essential amino acid, which animals cannot synthesize. In bacteria and plants, threonine is derived from aspartate.

Modules complete in this genome
* Serine biosynthesis, glycerate-3P => serine (M00020)
* Cysteine biosynthesis, homocysteine + serine => cysteine (M00338)
* Creatine pathway (M00047)
* Betaine biosynthesis, choline => betaine (M00555)
* Glycine cleavage system (M00621)
* Betaine metabolism, animals, betaine => glycine (M00974)

Related pathways
* Glycolysis / Gluconeogenesis; Citrate cycle (TCA cycle); Purine metabolism; Alanine, aspartate and glutamate metabolism; Cysteine and methionine metabolism; Valine, leucine and isoleucine biosynthesis; Arginine and proline metabolism; D-Amino acid metabolism; Glycerophospholipid metabolism; Sphingolipid metabolism; Pyruvate metabolism; Glyoxylate and dicarboxylate metabolism; Propanoate metabolism; Porphyrin metabolism; Sulfur metabolism
